Phospholipid biosynthesis in Candidatus Gromoviella agglomerans Sp8-1

Genome GCF_021065005.1 (Alphaproteobacteria); 5 of 8 orthologous groups present.

- PlsC, 1-acyl-sn-glycerol-3-phosphate acyltransferase (COG0204; EC 2.3.1.51): Gromo_RS00960 (WP_231159141.1, 215 aa)
- CdsA, CDP-diglyceride synthetase (COG0575; EC 2.7.7.41): Gromo_RS01805 (WP_231158762.1, 226 aa)
- Cls, Phosphatidylserine/phosphatidylglycerophosphate/cardiolipin synthase (COG1502; EC 2.7.8.8): Gromo_RS00320 (WP_231158982.1, 196 aa)
- Psd, Phosphatidylserine decarboxylase (COG0688; EC 4.1.1.65): Gromo_RS01440 (WP_231158700.1, 216 aa)
- PgsA, Phosphatidylglycerophosphate synthase (COG0558; EC 2.7.8.5): Gromo_RS00910 (WP_231159118.1, 193 aa), Gromo_RS02070 (WP_274381148.1, 164 aa)
Not found in this genome: PlsB (COG2937), PgpA (COG1267), PgpB (COG0671)
